EMBL GEMs Saccharomonospora glauca K62: Valine, leucine, and isoleucine metabolism
Organism: Saccharomonospora glauca K62
17 reactions and 19 genes.
The model file names no subsystems; reactions are grouped by the subsystem or pathway that their identifiers have in BiGG, VMH, KEGG or MetaCyc, so a group may be only a fragment of its pathway.

1. Acetolactate synthase (ACLS), EC 2.2.1.6
   H+ + 2 Pyruvate => (S)-2-Acetolactate + CO2  (cytosol)
   Genes: WP_005463540.1 or (WP_005462186.1 and WP_005462187.1) or (WP_005462187.1 and WP_005465998.1)

2. Dihydroxy-acid dehydratase (2,3-dihydroxy-3-methylbutanoate) (DHAD1), EC 4.2.1.9
   (R)-2,3-Dihydroxy-3-methylbutanoate => 3-Methyl-2-oxobutanoate + H2O  (cytosol)
   Genes: WP_005462106.1 or WP_005462182.1 or WP_005466118.1

3. 2-isopropylmalate synthase (IPPS), EC 2.3.3.13
   3-Methyl-2-oxobutanoate + Acetyl-CoA + H2O => 3-Carboxy-3-hydroxy-4-methylpentanoate + Coenzyme A + H+  (cytosol)
   Genes: WP_005462194.1 or WP_005466723.1

4. 2-isopropylmalate hydratase (IPPMIb), EC 4.2.1.33
   2-Isopropylmaleate + H2O <=> 3-Carboxy-3-hydroxy-4-methylpentanoate  (cytosol)
   Genes: WP_005462200.1 and WP_005462201.1

5. Valine dehydrogenase (VALDHr), EC 1.4.1.23, 1.4.1.9
   H2O + Nicotinamide adenine dinucleotide + L-Valine <=> 3-Methyl-2-oxobutanoate + H+ + Nicotinamide adenine dinucleotide - reduced + Ammonium  (cytosol)
   Genes: WP_005465788.1

6. Valine transaminase (VALTA), EC 2.6.1.6
   2-Oxoglutarate + L-Valine <=> 3-Methyl-2-oxobutanoate + L-Glutamate  (cytosol)
   Genes: WP_005461610.1 or WP_040919616.1

7. Isoleucine transaminase (ILETA), EC 2.6.1.42
   2-Oxoglutarate + L-Isoleucine <=> (S)-3-Methyl-2-oxopentanoate + L-Glutamate  (cytosol)
   Genes: WP_005461610.1 or WP_040919616.1

8. Leucine transaminase (LEUTA), EC 2.6.1.67
   2-Oxoglutarate + L-Leucine <=> 4-Methyl-2-oxopentanoate + L-Glutamate  (cytosol)
   Genes: WP_005461610.1 or WP_040919616.1

9. Leucine transaminase (irreversible) (LEUTAi), EC 2.6.1.67
   4-Methyl-2-oxopentanoate + L-Glutamate => 2-Oxoglutarate + L-Leucine  (cytosol)
   Genes: WP_005461610.1

10. L leucine dehydrogenase (LLEUDr), EC 1.4.1.9
   H2O + L-Leucine + Nicotinamide adenine dinucleotide <=> 4-Methyl-2-oxopentanoate + H+ + Nicotinamide adenine dinucleotide - reduced + Ammonium  (cytosol)
   Genes: WP_005465788.1

11. 3-isopropylmalate dehydrogenase (IPMD), EC 1.1.1.85
   3-Carboxy-2-hydroxy-4-methylpentanoate + Nicotinamide adenine dinucleotide => 3-Carboxy-4-methyl-2-oxopentanoate + H+ + Nicotinamide adenine dinucleotide - reduced  (cytosol)
   Genes: WP_005462191.1

12. 2-Oxo-4-methyl-3-carboxypentanoate decarboxylation (OMCDC), EC 1.1.1.85
   3-Carboxy-4-methyl-2-oxopentanoate + H+ => 4-Methyl-2-oxopentanoate + CO2  (cytosol)
   Genes: none (spontaneous)

13. 3-isopropylmalate dehydratase (IPPMIa), EC 4.2.1.33
   3-Carboxy-2-hydroxy-4-methylpentanoate <=> 2-Isopropylmaleate + H2O  (cytosol)
   Genes: WP_005462200.1 and WP_005462201.1

14. L-threonine deaminase (THRD_L), EC 4.3.1.19
   L-Threonine => 2-Oxobutanoate + Ammonium  (cytosol)
   Genes: WP_005466182.1 or WP_040918633.1 or WP_040919011.1

15. 2-aceto-2-hydroxybutanoate synthase (ACHBS), EC 2.2.1.6
   2-Oxobutanoate + H+ + Pyruvate => (S)-2-Aceto-2-hydroxybutanoate + CO2  (cytosol)
   Genes: WP_005463540.1

16. Ketol-acid reductoisomerase (2-Acetolactate) (KARA2), EC 1.1.1.86
   (S)-2-Aceto-2-hydroxybutanoate + H+ + Nicotinamide adenine dinucleotide phosphate - reduced <=> (R)-2,3-Dihydroxy-3-methylpentanoate + Nicotinamide adenine dinucleotide phosphate  (cytosol)
   Genes: WP_005462188.1

17. Dihydroxy-acid dehydratase (2,3-dihydroxy-3-methylpentanoate) (DHAD2), EC 4.2.1.9
   (R)-2,3-Dihydroxy-3-methylpentanoate => (S)-3-Methyl-2-oxopentanoate + H2O  (cytosol)
   Genes: WP_005462182.1 or WP_005466118.1

Genes: WP_005463540.1, WP_005462186.1, WP_005462187.1, WP_005465998.1, WP_005462106.1, WP_005462182.1, WP_005466118.1, WP_005461610.1, WP_040919616.1, WP_005462191.1, WP_005462200.1, WP_005462201.1, WP_005462194.1, WP_005466723.1, WP_005462188.1, WP_005465788.1, WP_005466182.1, WP_040918633.1, WP_040919011.1